Predicted complex ATOX1-HBG2-TLX3
Organism: Homo sapiens
Complex Portal accession: CPX-17797

Components:
ATOX1 (Copper transport protein ATOX1, UniProt O00244)
TLX3 (T-cell leukemia homeobox protein 3, UniProt O43711)
HBG2 (Hemoglobin subunit gamma-2, UniProt P69892)

hu.MAP: huMAP3_11735.1
Evidence: machine learning method evidence used in automatic assertion (ECO:0008004)